Lysine biosynthesis in Hespellia stercorisuis DSM 15480
Subsystem of EMBL GEMs Hespellia stercorisuis DSM 15480, a genome-scale metabolic model of Hespellia stercorisuis DSM 15480. It holds 3 reactions and 3 genes.
The model file names no subsystems; reactions are grouped by the subsystem or pathway that their identifiers have in BiGG, VMH, KEGG or MetaCyc, so a group may be only a fragment of its pathway.

1. L-2,3,4,5-tetrahydrodipicolinate N2-acetyltransferase (THPAT), EC 2.3.1.89
   Acetyl-CoA + H2O + 2,3,4,5-Tetrahydrodipicolinate → CoA + N-Acetyl-L-2-amino-6-oxopimelate  (cytosol)
   Genes: WP_073112287.1

2. E N-acetyl-L,L-diaminopimelate aminotransferase (ADAPAT), EC 2.6.1.-
   L-Glutamate + N-Acetyl-L-2-amino-6-oxopimelate ⇌ 2-Oxoglutarate + N6-Acetyl-LL-2,6-diaminoheptanedioate  (cytosol)
   Genes: WP_073107987.1

3. N-acetyl-L,L-diaminopimelate deacetylase (DAPDA), EC 3.5.1.47
   H2O + N6-Acetyl-LL-2,6-diaminoheptanedioate ⇌ LL-2,6-Diaminoheptanedioate + Acetate  (cytosol)
   Genes: WP_073107453.1